A KEGG organism pathway
Organism: Tetragenococcus halophilus NBRC 12172 (Prokaryotes > Bacteria > Bacilli > Tetragenococcus)
The steps and any description are KEGG's general ones. This genome's genes are matched to them by orthology.

Genes
  mfd (TEH_24560): transcription-repair coupling factor [K03723; EC 5.6.2.4]
  uvrA (TEH_13050): UvrABC system protein A [K03701]
  uvrB (TEH_13040): UvrABC system protein B [K03702]
  uvrC (TEH_02590): UvrABC system protein C [K03703]
  pcrA (TEH_14680): ATP-dependent DNA helicase PcrA [K03657; EC 5.6.2.4]
  TEH_12760: putative DNA helicase [K03657; EC 5.6.2.4]
  polA (TEH_15050): DNA polymerase I [K02335; EC 2.7.7.7]
  ligA (TEH_14670): NAD(+)-dependent DNA ligase [K01972; EC 6.5.1.2]
  TEH_14390: hypothetical protein [K10844; EC 5.6.2.3]

The pathway described above: Nucleotide excision repair - Tetragenococcus halophilus NBRC 12172
KEGG pathway thl03420
Class: Genetic Information Processing > Replication and repair
